# Galactose metabolism - Aquipseudomonas campi
KEGG pathway pcam00052
Organism: Aquipseudomonas campi (Prokaryotes > Bacteria > other Gammaproteobacteria > Aquipseudomonas)
The steps and any description are KEGG's general ones. This genome's genes are matched to them by orthology.
Class: Metabolism > Carbohydrate metabolism

## Reactions
  UDP-alpha-D-galactose <=> UDP-glucose. UDP-glucose <=> UDP-alpha-D-galactose (R00291, EC 5.1.3.2). Catalysed by UDP-glucose 4-epimerase: HNE05_19535, HNE05_00600.
  D-Glucose 1-phosphate <=> UDP-glucose. UTP + D-Glucose 1-phosphate <=> Diphosphate + UDP-glucose (R00289, EC 2.7.7.9). Catalysed by UTP--glucose-1-phosphate uridylyltransferase: galU (HNE05_07600).
  D-Glucose 1-phosphate <=> alpha-D-Glucose 6-phosphate (R00959, EC 5.4.2.2). Catalysed by phosphomannomutase / phosphoglucomutase: HNE05_18760.
